Organism: Actinomadura latina. Proteins placed by automatic annotation (unreviewed entries).

Sub-pathway: D-xylulose 5-phosphate from L-arabinose (bacterial route)
Step 1 of 3: L-arabinose isomerase (EC 5.3.1.4). Genes: araA (HGB48_27670, A0A846Z5F9)
  beta-L-arabinopyranose = L-ribulose [RHEA:14821]
Step 2 of 3: ribulokinase (EC 2.7.1.16). Genes: araB (HGB48_27665, A0A846Z2F8)
  L-ribulose + ATP = L-ribulose 5-phosphate + ADP + H(+) [RHEA:22072]

Pathway: L-arabinose degradation via L-ribulose (carbohydrate degradation) in Actinomadura latina.
